DTTP biosynthesis in Micromonospora echinospora

Class: Pyrimidine metabolism. Proteins placed by automatic annotation (unreviewed entries).

Member: thymidylate synthase (FAD) (EC 2.1.1.148). Genes: thyX (GA0070618_0443, A0A1C4UL91)
  dUMP + (6R)-5,10-methylene-5,6,7,8-tetrahydrofolate + NADPH + H(+) = dTMP + (6S)-5,6,7,8-tetrahydrofolate + NADP(+) [RHEA:29043]
